Organism: Daucus carota
Source: MapMan bin assignment (PLAZA 5.0)

Phosphorylation (6):
DCAR_016768, DCAR_007066, DCAR_031129, DCAR_027478, DCAR_029738, DCAR_007067

Dephosphorylation (2):
DCAR_014589, DCAR_015046

Hydrolysis and phosphorolysis (16):
DCAR_005594, DCAR_008311, DCAR_010077, DCAR_016745, DCAR_019069, DCAR_021196, DCAR_022607, DCAR_023865, DCAR_024303, DCAR_024593, DCAR_024613, DCAR_025191, DCAR_025414, DCAR_025428, DCAR_027388, DCAR_030028

Sugar translocation (4):
DCAR_008460, DCAR_009031, DCAR_017185, DCAR_025908

Maltose (3):
DCAR_007400, DCAR_013530, DCAR_004047

MapMan bin: Carbohydrate metabolism > starch metabolism > degradation
Identifier: 3.2.3
Parent bin: Carbohydrate metabolism > starch metabolism
Child terms with annotated genes: Carbohydrate metabolism > starch metabolism > degradation > phosphorylation (6); Carbohydrate metabolism > starch metabolism > degradation > dephosphorylation (2); Carbohydrate metabolism > starch metabolism > degradation > hydrolysis and phosphorolysis (16); Carbohydrate metabolism > starch metabolism > degradation > sugar translocation (4); Carbohydrate metabolism > starch metabolism > degradation > maltose metabolism (3)
